L-tryptophan biosynthesis in Sphingomonas aerophila

Class: Amino-acid biosynthesis. Proteins placed by automatic annotation (unreviewed entries).

Sub-pathway: L-tryptophan from chorismate
Step 1 of 5: anthranilate synthase (EC 4.1.3.27). Genes: trpE (FHS94_000767, A0A7W9ET91)
  chorismate + L-glutamine = anthranilate + pyruvate + L-glutamate + H(+) [RHEA:21732]
Step 2 of 5: anthranilate phosphoribosyltransferase (EC 2.4.2.18). Genes: trpD (FHS94_000770, A0A7W9EUS3)
  N-(5-phospho-beta-D-ribosyl)anthranilate + diphosphate = 5-phospho-alpha-D-ribose 1-diphosphate + anthranilate [RHEA:11768]
Step 3 of 5: phosphoribosylanthranilate isomerase (EC 5.3.1.24). Genes: trpF (FHS94_000719, A0A7W9BB13)
  N-(5-phospho-beta-D-ribosyl)anthranilate = 1-(2-carboxyphenylamino)-1-deoxy-D-ribulose 5-phosphate [RHEA:21540]
Step 4 of 5: indole-3-glycerol-phosphate synthase (EC 4.1.1.48). Genes: trpC (FHS94_000771, A0A7W9EUY7)
  1-(2-carboxyphenylamino)-1-deoxy-D-ribulose 5-phosphate + H(+) = (1S,2R)-1-C-(indol-3-yl)glycerol 3-phosphate + CO2 + H2O [RHEA:23476]
Step 5 of 5: tryptophan synthase (EC 4.2.1.20). Genes: trpB (FHS94_000720, A0A7W9BAZ7), trpA (FHS94_000721, A0A7W9BB29)
  (1S,2R)-1-C-(indol-3-yl)glycerol 3-phosphate + L-serine = D-glyceraldehyde 3-phosphate + L-tryptophan + H2O [RHEA:10532]
